Pathway: Purine metabolism - Algirhabdus cladophorae
KEGG pathway acld00230
Organism: Algirhabdus cladophorae (Prokaryotes > Bacteria > Alphaproteobacteria > Algirhabdus)
Genes are placed on KEGG's reference pathway by orthology. The organism may not use every step.
Only part of this genome's gene assignments is listed here.
Class: Metabolism > Nucleotide metabolism

[De novo purine biosynthesis, PRPP + glutamine => IMP (module M00048, complete in this genome)]
(1) 5-Phospho-alpha-D-ribose 1-diphosphate + L-Glutamine => 5-Phosphoribosylamine. 5-Phosphoribosylamine + Diphosphate + L-Glutamate <=> L-Glutamine + 5-Phospho-alpha-D-ribose 1-diphosphate + H2O (R01072, EC 2.4.2.14). Catalysed by amidophosphoribosyltransferase: purF (ACIRQ6_05380).
(2) 5-Phosphoribosylamine => 5'-Phosphoribosylglycinamide. ATP + 5-Phosphoribosylamine + Glycine <=> ADP + Orthophosphate + 5'-Phosphoribosylglycinamide (R04144, EC 6.3.4.13). Catalysed by phosphoribosylamine---glycine ligase: purD (ACIRQ6_11790).
(3) 5'-Phosphoribosylglycinamide => 5'-Phosphoribosyl-N-formylglycinamide. 10-Formyltetrahydrofolate + 5'-Phosphoribosylglycinamide <=> Tetrahydrofolate + 5'-Phosphoribosyl-N-formylglycinamide (R04325, EC 2.1.2.2). Catalysed by phosphoribosylglycinamide formyltransferase 1: purN (ACIRQ6_07105).
(4) 5'-Phosphoribosyl-N-formylglycinamide => 2-(Formamido)-N1-(5'-phosphoribosyl)acetamidine. ATP + 5'-Phosphoribosyl-N-formylglycinamide + L-Glutamine + H2O <=> ADP + Orthophosphate + 2-(Formamido)-N1-(5'-phosphoribosyl)acetamidine + L-Glutamate (R04463, EC 6.3.5.3). Catalysed by phosphoribosylformylglycinamidine synthase subunit PurS: purS (ACIRQ6_07160); phosphoribosylformylglycinamidine synthase subunit PurQ / glutaminase: purQ (ACIRQ6_07165); phosphoribosylformylglycinamidine synthase subunit PurL: purL (ACIRQ6_06015).
(5) 2-(Formamido)-N1-(5'-phosphoribosyl)acetamidine => Aminoimidazole ribotide. ATP + 2-(Formamido)-N1-(5'-phosphoribosyl)acetamidine <=> ADP + Orthophosphate + Aminoimidazole ribotide (R04208, EC 6.3.3.1). Catalysed by phosphoribosylformylglycinamidine cyclo-ligase: purM (ACIRQ6_07100).
(6) Aminoimidazole ribotide => 5-Carboxyamino-1-(5-phospho-D-ribosyl)imidazole. Reaction R07404.
(7) 5-Carboxyamino-1-(5-phospho-D-ribosyl)imidazole <=> 1-(5-Phospho-D-ribosyl)-5-amino-4-imidazolecarboxylate (R07405, EC 5.4.99.18). Catalysed by 5-(carboxyamino)imidazole ribonucleotide mutase: purE (ACIRQ6_03775).
(8) 1-(5-Phospho-D-ribosyl)-5-amino-4-imidazolecarboxylate <=> 1-(5'-Phosphoribosyl)-5-amino-4-(N-succinocarboxamide)-imidazole. ATP + 1-(5-Phospho-D-ribosyl)-5-amino-4-imidazolecarboxylate + L-Aspartate <=> ADP + Orthophosphate + 1-(5'-Phosphoribosyl)-5-amino-4-(N-succinocarboxamide)-imidazole (R04591, EC 6.3.2.6). Catalysed by phosphoribosylaminoimidazole-succinocarboxamide synthase: purC (ACIRQ6_07155).
(9) 1-(5'-Phosphoribosyl)-5-amino-4-(N-succinocarboxamide)-imidazole <=> 1-(5'-Phosphoribosyl)-5-amino-4-imidazolecarboxamide. 1-(5'-Phosphoribosyl)-5-amino-4-(N-succinocarboxamide)-imidazole <=> Fumarate + 1-(5'-Phosphoribosyl)-5-amino-4-imidazolecarboxamide (R04559, EC 4.3.2.2). Catalysed by adenylosuccinate lyase: purB (ACIRQ6_08965).
(10) 1-(5'-Phosphoribosyl)-5-amino-4-imidazolecarboxamide => 1-(5'-Phosphoribosyl)-5-formamido-4-imidazolecarboxamide. 10-Formyltetrahydrofolate + 1-(5'-Phosphoribosyl)-5-amino-4-imidazolecarboxamide <=> Tetrahydrofolate + 1-(5'-Phosphoribosyl)-5-formamido-4-imidazolecarboxamide (R04560, EC 2.1.2.3). Catalysed by phosphoribosylaminoimidazolecarboxamide formyltransferase / IMP cyclohydrolase: purH (ACIRQ6_00145).
(11) 1-(5'-Phosphoribosyl)-5-formamido-4-imidazolecarboxamide <=> IMP. IMP + H2O <=> 1-(5'-Phosphoribosyl)-5-formamido-4-imidazolecarboxamide (R01127, EC 3.5.4.10). Catalysed by phosphoribosylaminoimidazolecarboxamide formyltransferase / IMP cyclohydrolase: purH.

[Guanine ribonucleotide biosynthesis, IMP => GDP,GTP (module M00050, complete in this genome)]
(1) IMP => Xanthosine 5'-phosphate. IMP + NAD+ + H2O <=> Xanthosine 5'-phosphate + NADH + H+ (R01130, EC 1.1.1.205). Catalysed by IMP dehydrogenase: guaB (ACIRQ6_06925).
(2) Xanthosine 5'-phosphate => GMP. ATP + Xanthosine 5'-phosphate + Ammonia <=> AMP + Diphosphate + GMP (R01230, EC 6.3.5.2). Catalysed by GMP synthase (glutamine-hydrolysing): guaA (ACIRQ6_08120). Alternatively: ATP + Xanthosine 5'-phosphate + L-Glutamine + H2O <=> AMP + Diphosphate + GMP + L-Glutamate (R01231, EC 6.3.5.2). Catalysed by GMP synthase (glutamine-hydrolysing): guaA.
(3) GMP <=> GDP. ATP + GMP <=> ADP + GDP (R00332, EC 2.7.4.8). Catalysed by guanylate kinase: gmk (ACIRQ6_07830).
(4) GDP <=> GTP. ATP + GDP <=> ADP + GTP (R00330, EC 2.7.4.6). Catalysed by nucleoside-diphosphate kinase: ndk (ACIRQ6_08490).

[Adenine ribonucleotide biosynthesis, IMP => ADP,ATP (module M00049, complete in this genome)]
(1) IMP => N6-(1,2-Dicarboxyethyl)-AMP. Reaction R01135.
(2) N6-(1,2-Dicarboxyethyl)-AMP => AMP. N6-(1,2-Dicarboxyethyl)-AMP <=> Fumarate + AMP (R01083, EC 4.3.2.2). Catalysed by adenylosuccinate lyase: purB.
(3) AMP <=> ADP. ATP + AMP <=> 2 ADP (R00127, EC 2.7.4.3). Catalysed by adenylate kinase: ACIRQ6_14905.
(4) ADP <=> ATP. ATP + NDP <=> ADP + Nucleoside triphosphate (R00331, EC 2.7.4.6). Catalysed by nucleoside-diphosphate kinase: ndk.

[Adenine ribonucleotide degradation, AMP => Urate (module M00958, partly present)]
(1) AMP => IMP. Reaction R00181.
(2) IMP => Inosine. IMP + H2O <=> Inosine + Orthophosphate (R01126, EC 3.1.3.5). Catalysed by 5'/3'-nucleotidase: surE (ACIRQ6_05365); 5'-nucleotidase / UDP-sugar diphosphatase: ACIRQ6_02055.
(3) From the substrate of step 1: AMP => Adenosine. AMP + H2O <=> Adenosine + Orthophosphate (R00183, EC 3.1.3.5). Catalysed by 5'/3'-nucleotidase: surE; 5'-nucleotidase / UDP-sugar diphosphatase: ACIRQ6_02055.
(4) Adenosine => Inosine. Adenosine + H2O <=> Inosine + Ammonia (R01560, EC 3.5.4.4). Catalysed by adenosine deaminase: ACIRQ6_01950; purine-nucleoside/S-methyl-5'-thioadenosine phosphorylase / adenosine deaminase: pgeF (ACIRQ6_03835).
(5) Inosine <=> Hypoxanthine. Inosine + Orthophosphate <=> Hypoxanthine + alpha-D-Ribose 1-phosphate (R01863, EC 2.4.2.1). Catalysed by purine-nucleoside phosphorylase: deoD (ACIRQ6_03250); purine-nucleoside/S-methyl-5'-thioadenosine phosphorylase / adenosine deaminase: pgeF.
(6) Hypoxanthine => Xanthine. Reaction R01768 or R01769.
(7) Xanthine => Urate. Reaction R02103 or R02107.

[Guanine ribonucleotide degradation, GMP => Urate (module M00959, partly present)]
(1) GMP => Guanosine. GMP + H2O <=> Guanosine + Orthophosphate (R01227, EC 3.1.3.5). Catalysed by 5'/3'-nucleotidase: surE; 5'-nucleotidase / UDP-sugar diphosphatase: ACIRQ6_02055.
(2) Guanosine <=> Guanine. Guanosine + Orthophosphate <=> Guanine + alpha-D-Ribose 1-phosphate (R02147, EC 2.4.2.1). Catalysed by purine-nucleoside phosphorylase: deoD; purine-nucleoside/S-methyl-5'-thioadenosine phosphorylase / adenosine deaminase: pgeF.
(3) Guanine => Xanthine. Guanine + H2O <=> Xanthine + Ammonia (R01676, EC 3.5.4.3). Catalysed by guanine deaminase: guaD (ACIRQ6_12445), guaD (ACIRQ6_12655).
(4) Xanthine => Urate. Reaction R02103 or R02107.

[Further reactions]
- 5-Hydroxyisourate => 5-Hydroxy-2-oxo-4-ureido-2,5-dihydro-1H-imidazole-5-carboxylate. 5-Hydroxyisourate + H2O <=> 5-Hydroxy-2-oxo-4-ureido-2,5-dihydro-1H-imidazole-5-carboxylate (R06601, EC 3.5.2.17). Catalysed by 5-hydroxyisourate hydrolase: uraH (ACIRQ6_01570).
- (S)-Allantoin <=> Allantoate. (S)-Allantoin + H2O <=> Allantoate (R02425, EC 3.5.2.5). Catalysed by allantoinase: puuE (ACIRQ6_01575).
- Adenine => Hypoxanthine. Adenine + H2O <=> Hypoxanthine + Ammonia (R01244, EC 3.5.4.2). Catalysed by adenine deaminase: ade (ACIRQ6_17840).
- Hypoxanthine => IMP. IMP + Diphosphate <=> Hypoxanthine + 5-Phospho-alpha-D-ribose 1-diphosphate (R01132, EC 2.4.2.8). Catalysed by hypoxanthine phosphoribosyltransferase: hpt (ACIRQ6_08095).
- Adenine <=> Deoxyadenosine. Deoxyadenosine + Orthophosphate <=> Adenine + 2-Deoxy-D-ribose 1-phosphate (R02557, EC 2.4.2.1). Catalysed by purine-nucleoside phosphorylase: deoD.
- dAMP <=> dADP. ATP + dAMP <=> ADP + dADP (R01547, EC 2.7.4.3). Catalysed by adenylate kinase: ACIRQ6_14905.
- dADP <=> dATP. ATP + dADP <=> ADP + dATP (R01137, EC 2.7.4.6). Catalysed by nucleoside-diphosphate kinase: ndk.
- dAMP <=> Deoxyadenosine. dAMP + H2O <=> Deoxyadenosine + Orthophosphate (R02088, EC 3.1.3.5). Catalysed by 5'/3'-nucleotidase: surE; 5'-nucleotidase / UDP-sugar diphosphatase: ACIRQ6_02055.
- Deoxyadenosine => Deoxyinosine. Deoxyadenosine + H2O <=> Deoxyinosine + Ammonia (R02556, EC 3.5.4.4). Catalysed by adenosine deaminase: ACIRQ6_01950.
- Deoxyinosine <=> Hypoxanthine. Deoxyinosine + Orthophosphate <=> Hypoxanthine + 2-Deoxy-D-ribose 1-phosphate (R02748, EC 2.4.2.1). Catalysed by purine-nucleoside phosphorylase: deoD.
- Adenosine <=> Adenine. Adenosine + Orthophosphate <=> Adenine + alpha-D-Ribose 1-phosphate (R01561, EC 2.4.2.1). Catalysed by purine-nucleoside phosphorylase: deoD; purine-nucleoside/S-methyl-5'-thioadenosine phosphorylase / adenosine deaminase: pgeF.
- Xanthine => Xanthosine 5'-phosphate. Xanthosine 5'-phosphate + Diphosphate <=> Xanthine + 5-Phospho-alpha-D-ribose 1-diphosphate (R02142, EC 2.4.2.22, 2.4.2.8). Catalysed by hypoxanthine phosphoribosyltransferase: hpt; xanthine phosphoribosyltransferase: gpt (ACIRQ6_06175).
- Xanthosine 5'-phosphate => Xanthosine. Xanthosine 5'-phosphate + H2O <=> Xanthosine + Orthophosphate (R02719, EC 3.1.3.5). Catalysed by 5'/3'-nucleotidase: surE; 5'-nucleotidase / UDP-sugar diphosphatase: ACIRQ6_02055.
- Xanthosine <=> Xanthine. Xanthosine + Orthophosphate <=> Xanthine + alpha-D-Ribose 1-phosphate (R02297, EC 2.4.2.1). Catalysed by purine-nucleoside phosphorylase: deoD.
- Urea => HCO3- + Ammonia. Urea + 2 H2O <=> HCO3- + 2 Ammonia (R13420, EC 3.5.1.5). Catalysed by urease subunit alpha: ureC (ACIRQ6_03035); urease subunit beta: ACIRQ6_03030.
- ATP => AMP. ATP + H2O <=> AMP + Diphosphate (R00087, EC 3.6.1.9). Catalysed by nucleoside triphosphate diphosphatase: mazG (ACIRQ6_08585).
- Guanine => GMP. GMP + Diphosphate <=> Guanine + 5-Phospho-alpha-D-ribose 1-diphosphate (R01229, EC 2.4.2.22, 2.4.2.8). Catalysed by hypoxanthine phosphoribosyltransferase: hpt; xanthine phosphoribosyltransferase: gpt.
- dGDP <=> dGTP. ATP + dGDP <=> ADP + dGTP (R01857, EC 2.7.4.6). Catalysed by nucleoside-diphosphate kinase: ndk.
- dGTP => dGMP. dGTP + H2O <=> dGMP + Diphosphate (R01855, EC 3.6.1.-). Catalysed by XTP/dITP diphosphohydrolase: rdgB (ACIRQ6_16955).
- dGMP <=> Deoxyguanosine. dGMP + H2O <=> Deoxyguanosine + Orthophosphate (R01968, EC 3.1.3.5). Catalysed by 5'/3'-nucleotidase: surE; 5'-nucleotidase / UDP-sugar diphosphatase: ACIRQ6_02055.
- dGMP <=> dGDP. ATP + dGMP <=> ADP + dGDP (R02090, EC 2.7.4.8). Catalysed by guanylate kinase: gmk.
- N6-Succino-2-amino-2'-deoxyadenylate => dZMP. N6-Succino-2-amino-2'-deoxyadenylate <=> dZMP + Fumarate (R12851, EC 4.3.2.2). Catalysed by adenylosuccinate lyase: purB.
- dZMP => dZDP. dZMP + ATP <=> dZDP + ADP (R12852, EC 2.7.4.8). Catalysed by guanylate kinase: gmk.
- dZDP => dZTP. dZDP + ATP <=> dZTP + ADP (R12853, EC 2.7.4.6). Catalysed by nucleoside-diphosphate kinase: ndk.
- Deoxyguanosine <=> Guanine. Deoxyguanosine + Orthophosphate <=> Guanine + 2-Deoxy-D-ribose 1-phosphate (R01969, EC 2.4.2.1). Catalysed by purine-nucleoside phosphorylase: deoD.
- GTP => GMP. GTP + H2O <=> GMP + Diphosphate (R00426, EC 3.6.1.9). Catalysed by nucleoside triphosphate diphosphatase: mazG.
- IDP <=> ITP. ATP + IDP <=> ADP + ITP (R00722, EC 2.7.4.6). Catalysed by nucleoside-diphosphate kinase: ndk.
- ITP => IMP. ITP + H2O <=> IMP + Diphosphate (R00720, EC 3.6.1.66). Catalysed by XTP/dITP diphosphohydrolase: rdgB; nucleoside triphosphate diphosphatase: mazG.
- XTP => Xanthosine 5'-phosphate. XTP + H2O <=> Xanthosine 5'-phosphate + Diphosphate (R02720, EC 3.6.1.66). Catalysed by XTP/dITP diphosphohydrolase: rdgB.
- dIDP <=> dITP. ATP + dIDP <=> ADP + dITP (R03530, EC 2.7.4.6). Catalysed by nucleoside-diphosphate kinase: ndk.
- dITP => 2'-Deoxyinosine 5'-phosphate. dITP + H2O <=> 2'-Deoxyinosine 5'-phosphate + Diphosphate (R03531, EC 3.6.1.66). Catalysed by XTP/dITP diphosphohydrolase: rdgB.
- 2',3'-Cyclic AMP => 3'-AMP. 2',3'-Cyclic AMP + H2O <=> 3'-AMP (R03537, EC 3.1.4.16). Catalysed by 2',3'-cyclic-nucleotide 2'-phosphodiesterase / 3'-nucleotidase: ACIRQ6_08895.
- 3'-AMP => Adenosine. 3'-AMP + H2O <=> Adenosine + Orthophosphate (R01562, EC 3.1.3.6). Catalysed by 2',3'-cyclic-nucleotide 2'-phosphodiesterase / 3'-nucleotidase: ACIRQ6_08895; 5'/3'-nucleotidase: surE.
- 2',3'-Cyclic GMP => Guanosine 3'-phosphate. 2',3'-Cyclic GMP + H2O <=> Guanosine 3'-phosphate (R05135, EC 3.1.4.16). Catalysed by 2',3'-cyclic-nucleotide 2'-phosphodiesterase / 3'-nucleotidase: ACIRQ6_08895.
- Guanosine 3'-phosphate => Guanosine. Guanosine 3'-phosphate + H2O <=> Guanosine + Orthophosphate (R02148, EC 3.1.3.6). Catalysed by 2',3'-cyclic-nucleotide 2'-phosphodiesterase / 3'-nucleotidase: ACIRQ6_08895; 5'/3'-nucleotidase: surE.

[Modules complete in this genome]
- De novo purine biosynthesis, PRPP + glutamine => IMP (M00048)
- Adenine ribonucleotide biosynthesis, IMP => ADP,ATP (M00049)
- Guanine ribonucleotide biosynthesis, IMP => GDP,GTP (M00050)
